Organism: Thermosediminibacter oceani DSM 16646. Proteins placed by automatic annotation (unreviewed entries).

Sub-pathway: dimethylallyl diphosphate from (2E)-4-hydroxy-3-methylbutenyl diphosphate
Step 1 of 1: 4-hydroxy-3-methylbut-2-enyl diphosphate reductase (EC 1.17.7.4). Genes: ispH (Toce_1156, D9S3E0)
  dimethylallyl diphosphate + 2 oxidized [2Fe-2S]-[ferredoxin] + H2O = (2E)-4-hydroxy-3-methylbut-2-enyl diphosphate + 2 reduced [2Fe-2S]-[ferredoxin] + 2 H(+) [RHEA:24825]
  isopentenyl diphosphate + 2 oxidized [2Fe-2S]-[ferredoxin] + H2O = (2E)-4-hydroxy-3-methylbut-2-enyl diphosphate + 2 reduced [2Fe-2S]-[ferredoxin] + 2 H(+) [RHEA:24488]

Pathway: dimethylallyl diphosphate biosynthesis (isoprenoid biosynthesis) in Thermosediminibacter oceani DSM 16646.
